Cell cycle organisation > organelle division > plastid division > peptidoglycan system > GlcNAc:UDP-N-acetylmuramic acid pentapeptide-PP-undecaprenol formation > enzyme MraY
Panicum hallii, MapMan bin assignment (PLAZA 5.0)

Identifier: 13.6.1.8.3.1
Parent bin: Cell cycle organisation > organelle division > plastid division > peptidoglycan system > GlcNAc:UDP-N-acetylmuramic acid pentapeptide-PP-undecaprenol formation

Genes assigned to this bin (1):
- Pahal.5G518500
